Pathway: Nitrogen metabolism - Deinococcus radiophilus
KEGG pathway drd00910
Organism: Deinococcus radiophilus (Prokaryotes > Bacteria > Deinococcota > Deinococcus)
The steps and any description are KEGG's general ones. This genome's genes are matched to them by orthology.
Class: Metabolism > Energy metabolism

[Reactions]
Ammonia => L-Glutamine. ATP + L-Glutamate + Ammonia <=> ADP + Orthophosphate + L-Glutamine (R00253, EC 6.3.1.2). Catalysed by glutamine synthetase: LMT64_03865.
L-Glutamate <=> Ammonia. L-Glutamate + NAD+ + H2O <=> 2-Oxoglutarate + Ammonia + NADH + H+ (R00243, EC 1.4.1.3). Catalysed by glutamate dehydrogenase (NAD(P)+): LMT64_09355, LMT64_09360.
L-Glutamate <=> Ammonia. L-Glutamate + NADP+ + H2O <=> 2-Oxoglutarate + Ammonia + NADPH + H+ (R00248, EC 1.4.1.3). Catalysed by glutamate dehydrogenase (NAD(P)+): LMT64_09355, LMT64_09360.
CO2 => HCO3-. HCO3- + H+ <=> CO2 + H2O (R10092, EC 4.2.1.1). Catalysed by carbonic anhydrase: LMT64_08670.
